Pathway: Carbon fixation pathways in prokaryotes - Flavobacterium channae
KEGG pathway fcb00720
Organism: Flavobacterium channae (Prokaryotes > Bacteria > Bacteroidota > Flavobacterium)
Projected from a reference pathway through KEGG orthologs, so not all of it need apply to this organism.
Only part of this genome's gene assignments is listed here.
Class: Metabolism > Energy metabolism

Carbon fixation is an important pathway for autotrophs living in various environments. Plants and cyanobacteria fix CO2 as organic compounds using solar energy mainly by the reductive pentose phosphate cycle (also called Calvin cycle, Calvin-Benson cycle, or Calvin-Benson-Bassham cycle). There are, at least, five additional carbon fixation pathways known to exist in autotrophic bacteria and archaea, which differ in reducing compounds, energy source, and oxygen sensitivity of enzymes. (i) The reductive citric acid cycle (Arnon-Buchanan cycle) is found in microaerophiles and anaerobes, such as green sulfur bacteria. In one complete turn of this cycle, four molecules of CO2 are fixed by the enzymes that are sensitive to oxygen, resulting in the production of one molecule of oxaloacetate, which is itself an intermediate of the cycle. (ii) The reductive acetyl-CoA pathway (Wood-Ljungdahl pathway) is found in strictly anaerobic bacteria and archaea (Proteobacteria, Planctomycetes, Spirochaetes, and Euryarchaeota), some of which are methane-forming. A bifunctional enzyme, carbon monoxide dehydrogenase/acetyl-CoA synthase, catalyzes the reactions from CO2 to CO and from CO2 to a methyl group, and then to generate acetyl-CoA. (iii) The 3-hydroxypropionate bicycle is found in some green non-sulphur bacteria of the family Chloroflexaceae. In one complete turn of this bicycle, three molecules of bicarbonate are converted into one molecule of pyruvate. In addition, this bicycle provides the secondary benefit of useful intermediates for biosynthesis: acetyl-CoA, glyoxylate, and succinyl-CoA. (iv) The hydroxypropionate-hydroxybutyrate cycle is found in aerobic Crenarchaeota, Acidianus, Metallosphaera, and Sulfolobales. Some of the intermediates and the carboxylation reactions are the same as in the 3-hydroxypropionate bicycle. One complete turn of this cycle generates two molecules of acetyl-CoA, one of which is reutilized in the the cycle and the other is removed for cell material biosynthesis. (v) The dicarboxylate-hydroxybutyrate cycle was named after its intermediates: succinate (a kind of dicarboxylate) and hydroxybutyrate. This cycle has been found only in Ignicoccus hospitals, a strictly anaerobic hyperthermophilic archaea. Recent genome study suggests that this cycle may exist in Desulfurococcales (to which Ignicoccus belongs) and Thermoproteales (a taxon close to the origin of archaea). The first half of the cycle, from acetyl-CoA to succinate-CoA, corresponds to the reductive citric acid cycle and the latter half of the cycle, from succinate-CoA to two molecules of acetyl-CoA, corresponds to the hydroxypropionate-hydroxybutyrate cycle.

## Reductive citrate cycle (Arnon-Buchanan cycle) (module M00173, partly present)
1) Acetyl-CoA => Pyruvate. Reaction R01196 or R10866.
2) Pyruvate => Phosphoenolpyruvate. Reaction R00199 or R00206.
3) Phosphoenolpyruvate => Oxaloacetate. Reaction R00345.
Alternative to steps 2-3: Pyruvate => Oxaloacetate. ATP + Pyruvate + HCO3- <=> ADP + Orthophosphate + Oxaloacetate (R00344, EC 6.4.1.1). Catalysed by pyruvate carboxylase subunit A: LOS89_03890.
4) Oxaloacetate => (S)-Malate. (S)-Malate + NAD+ <=> Oxaloacetate + NADH + H+ (R00342, EC 1.1.1.37). Catalysed by malate dehydrogenase: mdh (LOS89_03645).
5) (S)-Malate <=> Fumarate. (S)-Malate <=> Fumarate + H2O (R01082, EC 4.2.1.2). Catalysed by fumarate hydratase, class I: LOS89_12710.
6) Fumarate <=> Succinate. Quinone + Succinate <=> Hydroquinone + Fumarate (R02164, EC 1.3.5.1). Catalysed by succinate dehydrogenase flavoprotein subunit: LOS89_00715; succinate dehydrogenase iron-sulfur subunit: LOS89_00720.
7) Succinate => Succinyl-CoA. ATP + Succinate + CoA <=> ADP + Orthophosphate + Succinyl-CoA (R00405, EC 6.2.1.5). Catalysed by succinyl-CoA synthetase alpha subunit: sucD (LOS89_05565); succinyl-CoA synthetase beta subunit: sucC (LOS89_04660).
8) Succinyl-CoA => 2-Oxoglutarate. Reaction R01197.
9) 2-Oxoglutarate => Isocitrate. Isocitrate + NADP+ <=> 2-Oxoglutarate + CO2 + NADPH + H+ (R00267, EC 1.1.1.42). Catalysed by isocitrate dehydrogenase: LOS89_08610.
10) Isocitrate => cis-Aconitate. Isocitrate <=> cis-Aconitate + H2O (R01900, EC 4.2.1.3). Catalysed by aconitate hydratase 2 / 2-methylisocitrate dehydratase: LOS89_03240; aconitate hydratase A / 2-methylisocitrate dehydratase: LOS89_03245.
11) cis-Aconitate => Citrate. Citrate <=> cis-Aconitate + H2O (R01325, EC 4.2.1.3). Catalysed by aconitate hydratase 2 / 2-methylisocitrate dehydratase: LOS89_03240; aconitate hydratase A / 2-methylisocitrate dehydratase: LOS89_03245.
12) Citrate => (3S)-Citryl-CoA. Reaction R01322.
13) (3S)-Citryl-CoA => Oxaloacetate + Acetyl-CoA. Reaction R00354.

## Further reactions
Acetyl-CoA => Malonyl-CoA. ATP + Acetyl-CoA + HCO3- <=> ADP + Orthophosphate + Malonyl-CoA (R00742, EC 6.4.1.2). Catalysed by acetyl-CoA carboxylase, biotin carboxylase subunit: accC (LOS89_00885); acetyl-CoA carboxylase carboxyl transferase subunit alpha: LOS89_09110; acetyl-CoA carboxylase carboxyl transferase subunit beta: accD (LOS89_01585); acetyl-CoA carboxylase biotin carboxyl carrier protein: accB (LOS89_00880).
(S)-Methylmalonyl-CoA => (R)-Methylmalonyl-CoA. (R)-Methylmalonyl-CoA <=> (S)-Methylmalonyl-CoA (R02765, EC 5.1.99.1). Catalysed by methylmalonyl-CoA/ethylmalonyl-CoA epimerase: mce (LOS89_00840).
(R)-Methylmalonyl-CoA <=> Succinyl-CoA (R00833, EC 5.4.99.2). Catalysed by methylmalonyl-CoA mutase: LOS89_09635, scpA (LOS89_09640).
Acetoacetyl-CoA => Acetyl-CoA. 2 Acetyl-CoA <=> CoA + Acetoacetyl-CoA (R00238, EC 2.3.1.9). Catalysed by acetyl-CoA C-acetyltransferase: LOS89_06905.
10-Formyltetrahydrofolate => 5,10-Methenyltetrahydrofolate. 5,10-Methenyltetrahydrofolate + H2O <=> 10-Formyltetrahydrofolate + H+ (R01655, EC 3.5.4.9). Catalysed by methylenetetrahydrofolate dehydrogenase (NADP+) / methenyltetrahydrofolate cyclohydrolase: LOS89_03185.
5,10-Methenyltetrahydrofolate => 5,10-Methylenetetrahydrofolate. 5,10-Methylenetetrahydrofolate + NADP+ <=> 5,10-Methenyltetrahydrofolate + NADPH (R01220, EC 1.5.1.5). Catalysed by methylenetetrahydrofolate dehydrogenase (NADP+) / methenyltetrahydrofolate cyclohydrolase: LOS89_03185.
5,10-Methylenetetrahydrofolate => 5-Methyltetrahydrofolate. 5-Methyltetrahydrofolate + NAD+ <=> 5,10-Methylenetetrahydrofolate + NADH + H+ (R07168, EC 1.5.1.54). Catalysed by methylenetetrahydrofolate reductase (NADH): metF (LOS89_01800).
Acetate => Acetyl-CoA. ATP + Acetate + CoA <=> AMP + Diphosphate + Acetyl-CoA (R00235, EC 6.2.1.1). Catalysed by acetyl-CoA synthetase: acs (LOS89_06295).
